Adenosylcobalamin biosynthesis in Romboutsia maritimum

Class: Cofactor biosynthesis. Proteins placed by automatic annotation (unreviewed entries).

Sub-pathway: cob(II)yrinate a,c-diamide from sirohydrochlorin (anaerobic route)
Step 6 of 10: cobalt-precorrin-5B (C(1))-methyltransferase (EC 2.1.1.195). Genes: cbiD (CHF27_011630, A0A371IQL8)
  Co-precorrin-5B + S-adenosyl-L-methionine = Co-precorrin-6A + S-adenosyl-L-homocysteine [RHEA:26285]
Step 10 of 10: cobyrinate a,c-diamide synthase (glutamine-hydrolyzing) (EC 6.3.5.11). Genes: cbiA (CHF27_011650, A0A371IQN2)
  cob(II)yrinate + 2 L-glutamine + 2 ATP + 2 H2O = cob(II)yrinate a,c diamide + 2 L-glutamate + 2 ADP + 2 phosphate + 2 H(+) [RHEA:26289]

Sub-pathway: adenosylcobalamin from cob(II)yrinate a,c-diamide
Step 2 of 7: corrinoid adenosyltransferase (EC 2.5.1.17). Genes: CHF27_009745 (A0A371IRK6)
  2 cob(II)alamin + reduced [electron-transfer flavoprotein] + 2 ATP = 2 adenosylcob(III)alamin + 2 triphosphate + oxidized [electron-transfer flavoprotein] + 3 H(+) [RHEA:28671]
  2 cob(II)yrinate a,c diamide + reduced [electron-transfer flavoprotein] + 2 ATP = 2 adenosylcob(III)yrinate a,c-diamide + 2 triphosphate + oxidized [electron-transfer flavoprotein] + 3 H(+) [RHEA:11528]
Step 5 of 7: adenosylcobinamide-phosphate guanylyltransferase (EC 2.7.7.62); adenosylcobinamide kinase (EC 2.7.1.156). Genes: CHF27_011670 (A0A371IQL7)
  adenosylcob(III)inamide phosphate + GTP + H(+) = adenosylcob(III)inamide-GDP + diphosphate [RHEA:22712]
  adenosylcob(III)inamide + ATP = adenosylcob(III)inamide phosphate + ADP + H(+) [RHEA:15769]
  adenosylcob(III)inamide + GTP = adenosylcob(III)inamide phosphate + GDP + H(+) [RHEA:15765]
Step 7 of 7: adenosylcobinamide-GDP ribazoletransferase (EC 2.7.8.26). Genes: cobS (CHF27_011665, A0A371IQL6)
  alpha-ribazole 5'-phosphate + adenosylcob(III)inamide-GDP = adenosylcob(III)alamin 5'-phosphate + GMP + H(+) [RHEA:23560]
  alpha-ribazole + adenosylcob(III)inamide-GDP = adenosylcob(III)alamin + GMP + H(+) [RHEA:16049]

Not placed at a step:
Other members. Genes: cobK (CHF27_011600, A0A371IQK0), CHF27_011620 (A0A371IQK7), cobQ (CHF27_011655, A0A371IQL1), cobD (CHF27_011645, A0A371IQL2), CHF27_011625 (A0A371IQM0), cobJ (CHF27_011605, A0A371IQM4), CHF27_011635 (A0A371IQN3), CHF27_011615 (A0A371IQN5), cbiM (CHF27_004405, A0A371IU97), cbiN (CHF27_004410, A0A371IUC2)
